A KEGG organism pathway
Organism: Syntrophobacter fumaroxidans (Prokaryotes > Bacteria > Thermodesulfobacteriota > Syntrophobacter)
The steps and any description are KEGG's general ones. This genome's genes are matched to them by orthology.

Reaction sequence 1
(1) D-Glucose 1-phosphate => dTDP-glucose. dTTP + D-Glucose 1-phosphate <=> Diphosphate + dTDP-glucose (R02328, EC 2.7.7.24). Catalysed by glucose-1-phosphate thymidylyltransferase: Sfum_3965, Sfum_2263.
(2) dTDP-glucose => dTDP-4-oxo-6-deoxy-D-glucose. dTDP-glucose <=> dTDP-4-oxo-6-deoxy-D-glucose + H2O (R06513, EC 4.2.1.46). Catalysed by dTDP-glucose 4,6-dehydratase: Sfum_2264.
(3) dTDP-4-oxo-6-deoxy-D-glucose <=> dTDP-4-dehydro-beta-L-rhamnose (R06514, EC 5.1.3.13). Catalysed by dTDP-4-dehydrorhamnose 3,5-epimerase: Sfum_2265.
(4) dTDP-4-dehydro-beta-L-rhamnose => dTDP-L-rhamnose. dTDP-L-rhamnose + NADP+ <=> dTDP-4-dehydro-beta-L-rhamnose + NADPH + H+ (R02777, EC 1.1.1.133). Catalysed by dTDP-4-dehydrorhamnose reductase: Sfum_2262, Sfum_1538.

Compounds on the reference map, across all species
D-Glucose 1-phosphate; dTDP-4-dehydro-beta-L-rhamnose; dTDP-glucose; dTDP-6-deoxy-beta-L-talose; dTDP-L-rhamnose; dTDP-4-amino-4,6-dideoxy-D-glucose; dTDP-D-glucuronate; dTDP-3,4-dioxo-2,6-dideoxy-D-glucose; dTDP-D-fucose; dTDP-4-dimethylamino-4,6-dideoxy-5-C-methyl-D-allose; dTDP-4-oxo-5-C-methyl-L-rhamnose; dTDP-4-amino-4,6-dideoxy-5-C-methyl-D-allose; dTDP-4-oxo-6-deoxy-D-glucose; dTDP-3-oxo-6-deoxy-D-glucose; dTDP-3-oxo-4,6-dideoxy-D-glucose; dTDP-3-amino-3,4,6-trideoxy-D-glucose; dTDP-D-desosamine; dTDP-6-deoxy-D-allose; dTDP-3-methyl-4-oxo-2,6-dideoxy-L-allose; dTDP-L-mycarose; Maltol; dTDP-L-megosamine; dTDP-L-olivose; dTDP-L-oleandrose; dTDP-4-oxo-2,6-dideoxy-D-glucose; dTDP-3-amino-3,6-dideoxy-D-glucose; dTDP-4-oxo-6-deoxy-D-allose; dTDP-4-oxo-2,6-dideoxy-L-mannose; dTDP-4-oxo-2,6-dideoxy-D-allose; dTDP-D-mycaminose; dTDP-3-amino-2,3,6-trideoxy-4-keto-D-glucose; dTDP-5-dimethyl-L-lyxose; dTDP-3-oxo-2,6-dideoxy-D-glucose; dTDP-2,6-dideoxy-D-kanosamine; dTDP-D-angolosamine; dTDP-4-oxo-2,3,6-trideoxy-D-glucose; dTDP-4-amino-2,3,4,6-tetradeoxy-D-glucose; dTDP-D-forosamine; dTDP-3-methyl-4-oxo-2,6-dideoxy-D-glucose; dTDP-3-amino-3,6-dideoxy-alpha-D-galactopyranose; dTDP-3-dimethylamino-3,6-dideoxy-alpha-D-galactopyranose; dTDP-3-dehydro-6-deoxy-alpha-D-galactopyranose; dTDP-3-acetamido-3,6-dideoxy-alpha-D-galactopyranose; dTDP-alpha-D-fucofuranose; dTDP-3-O-methyl-4-oxo-2,6-dideoxy-L-mannose; dTDP-3-N,N-dimethylamino-2,3,6-trideoxy-4-keto-D-glucose; dTDP-3-N,N-dimethylamino-4-oxo-2,3,6-trideoxy-L-allose; dTDP-4-hydroxyamino-4,6-dideoxy-alpha-D-glucose; dTDP-4-deoxy-4-thio-alpha-D-digitoxose; dTDP-3-O-methyl-beta-L-rhamnose; dTDP-4-oxo-alpha-D-xylose; dTDP-4-oxo-2-deoxy-alpha-D-pentos-2-ene; dTDP-4-oxo-2-deoxy-beta-L-xylose; dTDP-4-amino-2,4-dideoxy-beta-L-xylose; dTDP-4-methylamino-2,4-dideoxy-beta-L-xylose; dTDP-4-ethylamino-3-O-methyl-2,4-dideoxy-L-threo-pentopyranose; dTDP-3-methyl-4-oxo-alpha-D-ribopyranose; dTDP-madurosamine

This pathway is Polyketide sugar unit biosynthesis - Syntrophobacter fumaroxidans.
KEGG pathway sfu00523
Class: Metabolism > Metabolism of terpenoids and polyketides

Modules complete in this genome
dTDP-L-Rha biosynthesis, Glc-1P => dTDP-L-Rha (M00793)

Related pathways
Novobiocin biosynthesis; Amino sugar and nucleotide sugar metabolism; Streptomycin biosynthesis
